Organism: Setaria viridis
Source: MapMan bin assignment (PLAZA 5.0)

Genes assigned to this bin (3):
- LOC117857441 (uncharacterized LOC117857441)
- LOC117847608 (uncharacterized LOC117847608)
- LOC117850276 (TNF receptor-associated factor homolog 1a)

MapMan bin: Protein homeostasis > autophagy > nucleation complexes > auxiliary ATG6-stability component TRAF1
Identifier: 19.3.2.3
Parent bin: Protein homeostasis > autophagy > nucleation complexes
